Organism: Carpinus fangiana
Source: MapMan bin assignment (PLAZA 5.0)

Genes assigned to this bin (1):
- Cfa000110

MapMan bin: RNA biosynthesis > RNA polymerase II-dependent transcription > transcription initiation > TFIIf basal transcription factor heterodimer > subunit alpha
Identifier: 15.3.3.4.1
Parent bin: RNA biosynthesis > RNA polymerase II-dependent transcription > transcription initiation > TFIIf basal transcription factor heterodimer
